C5-Branched dibasic acid metabolism - Affinundibacterium cyanobacteriorum
KEGG pathway ucy00660
Organism: Affinundibacterium cyanobacteriorum (Prokaryotes > Bacteria > Betaproteobacteria > Affinundibacterium)
The steps and any description are KEGG's general ones. This genome's genes are matched to them by orthology.
Only part of this genome's gene assignments is listed here.
Class: Metabolism > Carbohydrate metabolism

## Isoleucine biosynthesis, pyruvate => 2-oxobutanoate (module M00535, partly present)
1) Pyruvate => (R)-2-Methylmalate. Reaction R07399.
2) (R)-2-Methylmalate <=> 2-Methylmaleate. (R)-2-Methylmalate <=> 2-Methylmaleate + H2O (R03896, EC 4.2.1.35). Catalysed by 3-isopropylmalate/(R)-2-methylmalate dehydratase large subunit: leuC (RF679_10750); 3-isopropylmalate/(R)-2-methylmalate dehydratase small subunit: leuD (RF679_10740).
3) 2-Methylmaleate <=> D-erythro-3-Methylmalate. 2-Methylmaleate + H2O <=> D-erythro-3-Methylmalate (R03898, EC 4.2.1.35). Catalysed by 3-isopropylmalate/(R)-2-methylmalate dehydratase large subunit: leuC; 3-isopropylmalate/(R)-2-methylmalate dehydratase small subunit: leuD.
4) D-erythro-3-Methylmalate <=> 2-Oxobutanoate. 2-Oxobutanoate + CO2 + NADH + H+ <=> D-erythro-3-Methylmalate + NAD+ (R00994, EC 1.1.1.85). Catalysed by 3-isopropylmalate dehydrogenase: leuB (RF679_10735).

## Further reactions
* Pyruvate => (S)-2-Acetolactate. (S)-2-Acetolactate + CO2 <=> 2 Pyruvate (R00226, EC 2.2.1.6). Catalysed by acetolactate synthase I/II/III large subunit: RF679_15210; acetolactate synthase I/III small subunit: ilvN (RF679_10310).
* Itaconate <=> Itaconyl-CoA. ATP + Itaconate + CoA <=> ADP + Orthophosphate + Itaconyl-CoA (R02404, EC 6.2.1.5). Catalysed by succinyl-CoA synthetase alpha subunit: sucD (RF679_05030); succinyl-CoA synthetase beta subunit: sucC (RF679_05025).
